Organism: Rattus norvegicus (translated from human by orthology)
Evidence: text mining, prediction, high-throughput screens or automatic expansion of pathway diagrams; not curated as such by hand

Text-mined or predicted regulation:
- Transcription factors without a cited paper, each regulates transcription of [this gene product]: A0A8I5ZMQ8, Ets1, Tfap2c [PAZAR, DoRothEA confidence D]; A0A8I5ZY95, A6IHA5, Bcl6, Ebf1, Nr1h2, Prox1, Snai2, Tcf3, Zeb1 [ReMap, DoRothEA confidence D]; Egr1 [PAZAR, ReMap, DoRothEA confidence B]; Nfkb2, Relb [HOCOMOCO, ReMap, DoRothEA confidence C]; Pax5, Tp63 [ARACNe-GTEx, ReMap, DoRothEA confidence C]; Suz12 [ENCODE-proximal]

Target: A6JVW3
Identifier: A6JVW3